Path2Models BMID000000141846: Glycolysis / Gluconeogenesis
Organism: Coccidioides immitis (strain RS)
41 reactions and 43 genes.
The model assigns no subsystems; reactions are grouped by the KEGG pathway of their KEGG reaction, so a group may be only a fragment of its pathway. Arrows are two-way because the pipeline did not curate directions.

reaction | equation | compartment | EC | gene rule | PMID
MNXR2184_i: D-fructose-1,6-bisphosphate D-glyceraldehyde-3-phosphate-lyase (glycerone-phosphate-forming) | D-fructofuranose 1,6-bisphosphate(4-) ⇌ D-glyceraldehyde 3-phosphate + glycerone phosphate | intracellular | 4.1.2.13 | CIMG_03654 or CIMG_05755 | -
MNXR2549_i: D-glyceraldehyde-3-phosphate:NAD+ oxidoreductase (phosphorylating) | H(+) + NADH(2-) + 3-phosphonato-D-glyceroyl phosphate(4-) ⇌ D-glyceraldehyde 3-phosphate + NAD(+) + phosphate | intracellular | 1.2.1.12, 1.2.1.13, 1.2.1.59 | CIMG_06404 | -
MNXR5115_i: D-glyceraldehyde-3-phosphate aldose-ketose-isomerase | glycerone phosphate ⇌ D-glyceraldehyde 3-phosphate | intracellular | 5.3.1.1 | CIMG_07933 or CIMG_09361 | -
MNXR2550_i: D-glyceraldehyde-3-phosphate:NADP+ oxidoreductase (phosphorylating) | H(+) + 3-phosphonato-D-glyceroyl phosphate(4-) + NADPH ⇌ NADP(+) + D-glyceraldehyde 3-phosphate + phosphate | intracellular | 1.2.1.13, 1.2.1.59 | CIMG_06404 | -
MNXR658_i: Acetaldehyde:NADP+ oxidoreductase | H2O + NADP(+) + acetaldehyde ⇌ 2 H(+) + acetate + NADPH | intracellular | 1.2.1.3, 1.2.1.4, 1.2.1.5 | CIMG_08871 or CIMG_09637 or CIMG_09805 | -
MNXR657_i: Acetaldehyde:NAD+ oxidoreductase | H2O + acetaldehyde + NAD(+) ⇌ 2 H(+) + NADH(2-) + acetate | intracellular | 1.17.1.4, 1.2.1.18, 1.2.1.19, 1.2.1.21, 1.2.1.22, 1.2.1.24, 1.2.1.28, 1.2.1.3, 1.2.1.31, 1.2.1.32, 1.2.1.36, 1.2.1.39, 1.2.1.41, 1.2.1.46, 1.2.1.47, 1.2.1.48, 1.2.1.5, 1.2.1.69, 1.2.1.8, 1.5.1.12 | CIMG_09637 or CIMG_09805 or CIMG_08871 | -
MNXR453_i: Acetate:CoA ligase (AMP-forming) | diphosphate(3-) + AMP + acetyl-CoA(4-) ⇌ CoA + acetate + ATP | intracellular | 6.2.1.1 | CIMG_01510 | -
MNXR9724_i: Acetate:CoA ligase (ADP-forming) | CoA + acetate + ATP ⇌ acetyl-CoA(4-) + ADP + phosphate | intracellular | 6.2.1.13 | CIMG_01510 | -
MNXR15075_i: acetyl-CoA:enzyme N6-(dihydrolipoyl)lysine S-acetyltransferase | dihydrolipoylprotein + acetyl-CoA(4-) ⇌ CoA + [Dihydrolipoyllysine-residue acetyltransferase] S-acetyldihydrolipoyllysine | intracellular | 2.3.1.12 | CIMG_05459 or CIMG_02447 or CIMG_03789 or CIMG_05551 or CIMG_08468 | -
MNXR59470_i: R03270 | H(+) + [Dihydrolipoyllysine-residue acetyltransferase] S-acetyldihydrolipoyllysine + Thiamine diphosphate ⇌ 2-Hydroxyethyl-ThPP + Enzyme N6-(lipoyl)lysine | intracellular | 1.2.4.1 | CIMG_02447 or CIMG_08468 or CIMG_03789 or CIMG_05459 or CIMG_05551 | -
MNXR59183_i: R00755 | H(+) + acetaldehyde + Thiamine diphosphate ⇌ 2-Hydroxyethyl-ThPP | intracellular | 4.1.1.1 | CIMG_03789 | -
MNXR59103_i: pyruvate:thiamin diphosphate acetaldehydetransferase (decarboxylating) | H(+) + H(+) + pyruvate + Thiamine diphosphate ⇌ CO(2) + 2-Hydroxyethyl-ThPP | intracellular | 1.2.4.1, 2.2.1.6, 4.1.1.1 | CIMG_03789 or CIMG_02447 or CIMG_08468 or CIMG_03584 or CIMG_04081 or CIMG_05459 or CIMG_05551 | -
MNXR4383_i: ATP:oxaloacetate carboxy-lyase (transphosphorylating;phosphoenolpyruvate-forming) | CO(2) + ADP + phosphoenolpyruvate ⇌ ATP + oxaloacetate | intracellular | 4.1.1.49 | CIMG_01264 | -
MNXR55831_i: GTP:oxaloacetate carboxy-lyase (adding GTP;phosphoenolpyruvate-forming) | H(+) + oxaloacetate + GTP ⇌ CO(2) + GDP(2-) + phosphoenolpyruvate | intracellular | 4.1.1.32 | CIMG_01264 | -
MNXR56605_i: pyruvate:ferredoxin 2-oxidoreductase (CoA-acetylating) | H(+) + CO(2) + reduced ferredoxin + acetyl-CoA(4-) ⇌ CoA + oxidized ferredoxin + pyruvate | intracellular | 1.2.7.-, 1.2.7.1 | CIMG_02447 or CIMG_05459 or CIMG_05551 or CIMG_08468 | -
MNXR4545_i: ATP:pyruvate 2-O-phosphotransferase | pyruvate + ATP ⇌ H(+) + ADP + phosphoenolpyruvate | intracellular | 2.7.1.40 | CIMG_08032 or CIMG_06562 | -
MNXR1898_i: 2-phospho-D-glycerate hydro-lyase (phosphoenolpyruvate-forming) | H2O + phosphoenolpyruvate ⇌ 2-phospho-D-glycerate | intracellular | 4.2.1.11 | CIMG_07322 | -
MNXR4195_i: 2-Phospho-D-glycerate 2,3-phosphomutase | 3-phospho-D-glycerate ⇌ 2-phospho-D-glycerate | intracellular | 5.4.2.1, 5.4.2.4 | CIMG_01887 | -
MNXR57656_i: ITP:oxaloacetate carboxy-lyase (adding ITP; phosphoenolpyruvate-forming) | H(+) + CO(2) + phosphoenolpyruvate + IDP ⇌ ITP(3-) + oxaloacetate | intracellular | 4.1.1.32, 4.1.1.49 | CIMG_01264 | -
MNXR3215_i: (S)-Lactate:NAD+ oxidoreductase | H(+) + NADH(2-) + pyruvate ⇌ (S)-lactate + NAD(+) | intracellular | 1.1.1.27 | CIMG_04139 or CIMG_08907 | -
MNXR648_i: ethanol:NAD+ oxidoreductase | H(+) + NADH(2-) + acetaldehyde ⇌ ethanol + NAD(+) | intracellular | 1.1.1.1, 1.1.1.6, 1.1.1.71, 1.1.1.78 | CIMG_00198 or CIMG_03030 or CIMG_06053 | -
MNXR649_i: Ethanol:NADP+ oxidoreductase | H(+) + NADPH + acetaldehyde ⇌ ethanol + NADP(+) | intracellular | 1.1.1.1, 1.1.1.184, 1.1.1.191, 1.1.1.2, 1.1.1.21, 1.1.1.215, 1.1.1.263, 1.1.1.265, 1.1.1.283, 1.1.1.71, 1.1.1.72, 1.1.1.79, 1.1.1.91 | CIMG_00198 or CIMG_03030 or CIMG_06053 | -
MNXR59803_i: ethanol:cytochrome c oxidoreductase | 2 H(+) + 2 ferrocytochrome c + acetaldehyde ⇌ 2 ferricytochrome c + ethanol | intracellular | 1.1.2.8 | CIMG_00198 or CIMG_03030 or CIMG_06053 | -
MNXR61040_i: ethanol:cytochrome c oxidoreductase | 2 H(+) + 2 a reduced cytochrome cL + acetaldehyde ⇌ ethanol + 2 Cytochrome cL | intracellular | 1.1.2.7 | CIMG_00198 or CIMG_03030 or CIMG_06053 | -
MNXR60456_i: enzyme N6-(dihydrolipoyl)lysine:NAD+ oxidoreductase | H(+) + NADH(2-) + Enzyme N6-(lipoyl)lysine ⇌ dihydrolipoylprotein + NAD(+) | intracellular | 1.8.1.4 | CIMG_05551 or CIMG_01597 or CIMG_02130 or CIMG_01166 or CIMG_01357 or CIMG_01632 or CIMG_02447 or CIMG_03789 or CIMG_05459 or CIMG_08468 | -
MNXR39694_i: ATP:D-fructose-6-phosphate 1-phosphotransferase | H(+) + D-fructofuranose 1,6-bisphosphate(4-) + ADP ⇌ ATP + beta-D-fructofuranose 6-phosphate(2-) | intracellular | 2.7.1.11 | CIMG_08879 or CIMG_01546 | -
MNXR39683_i: D-Fructose-1,6-bisphosphate 1-phosphohydrolase | H2O + D-fructofuranose 1,6-bisphosphate(4-) ⇌ beta-D-fructofuranose 6-phosphate(2-) + phosphate | intracellular | 3.1.3.11 | CIMG_01546 or CIMG_08879 | -
MNXR35757_i: alpha-D-Glucose 6-phosphate ketol-isomerase | beta-D-fructofuranose 6-phosphate(2-) ⇌ alpha-D-glucose 6-phosphate(2-) | intracellular | 5.3.1.9 | CIMG_07844 | -
MNXR34277_i: alpha-D-Glucose 1-phosphate 1,6-phosphomutase | alpha-D-glucose 6-phosphate(2-) ⇌ alpha-D-glucose 1-phosphate(2-) | intracellular | 5.4.2.10, 5.4.2.2, 5.4.2.5, 5.4.2.6, 5.4.2.8 | CIMG_03640 or CIMG_05512 | -
MNXR6501_i: alpha-D-Glucose 6-phosphate ketol-isomerase | alpha-D-glucose 6-phosphate(2-) ⇌ beta-D-glucose 6-phosphate(2-) | intracellular | 5.1.3.15, 5.3.1.9 | CIMG_07844 or CIMG_08305 | -
MNXR31472_i: D-glucose-6-phosphate aldose-ketose-isomerase | beta-D-fructofuranose 6-phosphate(2-) ⇌ beta-D-glucose 6-phosphate(2-) | intracellular | 5.3.1.9 | CIMG_07844 | -
MNXR5673_i: ATP:beta-D-glucose 6-phosphotransferase | H(+) + beta-D-glucose 6-phosphate(2-) + ADP ⇌ beta-D-glucose + ATP | intracellular | 2.7.1.1, 2.7.1.2 | CIMG_00997 or CIMG_04401 or CIMG_05829 | -
MNXR6549_i: D-glucose 1-epimerase | beta-D-glucose ⇌ alpha-D-glucose | intracellular | 5.1.3.3 | CIMG_02063 or CIMG_03489 | -
MNXR14890_i: ATP:alpha-D-glucose 6-phosphotransferase | H(+) + alpha-D-glucose 6-phosphate(2-) + ADP ⇌ ATP + alpha-D-glucose | intracellular | 2.7.1.1, 2.7.1.2 | CIMG_00997 or CIMG_04401 or CIMG_05829 | -
MNXR14892_i: alpha-D-Glucose 6-phosphate phosphohydrolase | H2O + alpha-D-glucose 6-phosphate(2-) ⇌ phosphate + alpha-D-glucose | intracellular | 3.1.3.9 | CIMG_00997 or CIMG_04401 or CIMG_05829 | -
MNXR14977_i: Polyphosphate:D-glucose 6-phosphotransferase | an oligophosphate + alpha-D-glucose ⇌ an oligophosphate + alpha-D-glucose 6-phosphate(2-) | intracellular | 2.7.1.63 | CIMG_00997 or CIMG_04401 or CIMG_05829 | -
MNXR14975_i: Polyphosphate:D-glucose 6-phosphotransferase | beta-D-glucose + an oligophosphate ⇌ an oligophosphate + beta-D-glucose 6-phosphate(2-) | intracellular | 2.7.1.63 | CIMG_00997 or CIMG_04401 or CIMG_05829 | -
MNXR18585_i: ADP:D-glucose 6-phosphotransferase | H(+) + AMP + beta-D-glucose 6-phosphate(2-) ⇌ beta-D-glucose + ADP | intracellular | 2.7.1.147 | CIMG_00997 or CIMG_04401 or CIMG_05829 | -
MNXR18584_i: ADP:D-glucose 6-phosphotransferase | H(+) + AMP + alpha-D-glucose 6-phosphate(2-) ⇌ ADP + alpha-D-glucose | intracellular | 2.7.1.147 | CIMG_00997 or CIMG_04401 or CIMG_05829 | -
MNXR39702_i: ADP:D-fructose-6-phosphate 1-phosphotransferase | H(+) + AMP + D-fructofuranose 1,6-bisphosphate(4-) ⇌ ADP + beta-D-fructofuranose 6-phosphate(2-) | intracellular | 2.7.1.146 | CIMG_01546 or CIMG_08879 | -
MNXR4189_i: ATP:3-phospho-D-glycerate 1-phosphotransferase | 3-phosphonato-D-glyceroyl phosphate(4-) + ADP ⇌ 3-phospho-D-glycerate + ATP | intracellular | 2.7.2.3 | CIMG_10318 | -